miR-374-5p (seed UAUAAUA)
Macaca mulatta, TargetScanHuman 8.0

Members: mml-miR-374a-5p UUAUAAUACAACCUGAUAAGUG; mml-miR-374b-5p AUAUAAUACAACCUGCUAAGUG

Method: default predictions from seed matches in 3' UTRs; a lower score predicts stronger repression; sites lie in this species' sequence aligned to the human 3' UTR, and genes are matched by the human symbol

Cumulative weighted context++ score -0.4 or lower (17):
- HSBP1 (heat shock factor binding protein 1)
- SUCNR1 (succinate receptor 1)
- TMEM185A (transmembrane protein 185A)
- NTF3 (neurotrophin 3)
- ARL15 (ADP ribosylation factor like GTPase 15)
- KCTD19 (potassium channel tetramerization domain containing 19)
- BOLA3 (bolA family member 3)
- C5orf28
- PRR16 (proline rich 16)
- C5orf47
- CCL2 (C-C motif chemokine ligand 2)
- EN1 (engrailed homeobox 1)
- FOXD3 (forkhead box D3)
- CEBPB (CCAAT enhancer binding protein beta)
- NPPC (natriuretic peptide C)
- MZT1 (mitotic spindle organizing protein 1)
- ARMCX5 (armadillo repeat containing X-linked 5)

Score from -0.4 to -0.2 (59):
- TCERG1 (transcription elongation regulator 1)
- INHBA (inhibin subunit beta A)
- KIF20A (kinesin family member 20A)
- AP005482.1
- BMP2 (bone morphogenetic protein 2)
- CCL8 (C-C motif chemokine ligand 8)
- FECH (ferrochelatase)
- NLN (neurolysin)
- TMSB10 (thymosin beta 10)
- SIX6 (SIX homeobox 6)
- EN2 (engrailed homeobox 2)
- SMAD6 (SMAD family member 6)
- STMN2 (stathmin 2)
- NFIL3 (nuclear factor, interleukin 3 regulated)
- SEC23B (SEC23 homolog B, COPII coat complex component)
- GADD45A (growth arrest and DNA damage inducible alpha)
- TRAPPC8 (trafficking protein particle complex subunit 8)
- PITX2 (paired like homeodomain 2)
- EFNA2 (ephrin A2)
- MEF2D (myocyte enhancer factor 2D)
- HAPLN1 (hyaluronan and proteoglycan link protein 1)
- TRAFD1 (TRAF-type zinc finger domain containing 1)
- CYP7B1 (cytochrome P450 family 7 subfamily B member 1)
- ZCWPW2 (zinc finger CW-type and PWWP domain containing 2)
- PNRC1 (proline rich nuclear receptor coactivator 1)
- EIF2S2 (eukaryotic translation initiation factor 2 subunit beta)
- GNPNAT1 (glucosamine-phosphate N-acetyltransferase 1)
- IL10 (interleukin 10)
- ACVR2B (activin A receptor type 2B)
- CDA (cytidine deaminase)
- FOXD2 (forkhead box D2)
- TENT2 (terminal nucleotidyltransferase 2)
- SRSF7 (serine and arginine rich splicing factor 7)
- TMEM108 (transmembrane protein 108)
- GNB2 (G protein subunit beta 2)
- SPACA1 (sperm acrosome associated 1)
- C1QL3 (complement C1q like 3)
- NKX2-2 (NK2 homeobox 2)
- RORA (RAR related orphan receptor A)
- RGS14 (regulator of G protein signaling 14)
- CADM2 (cell adhesion molecule 2)
- MSX1 (msh homeobox 1)
- GTF2A2 (general transcription factor IIA subunit 2)
- COA8 (cytochrome c oxidase assembly factor 8)
- FGF18 (fibroblast growth factor 18)
- PDE7B (phosphodiesterase 7B)
- C19orf81
- C3orf58
- CRTC2 (CREB regulated transcription coactivator 2)
- OSTF1 (osteoclast stimulating factor 1)
- RHOQ (ras homolog family member Q)
- HOXA10 (homeobox A10)
- CRIM1 (cysteine rich transmembrane BMP regulator 1)
- NCK1 (NCK adaptor protein 1)
- C14H11orf87 (chromosome 14 C11orf87 homolog)
- CNIH1 (cornichon family AMPA receptor auxiliary protein 1)
- SLC15A4 (solute carrier family 15 member 4)
- CYP26A1 (cytochrome P450 family 26 subfamily A member 1)
- SCRN3 (secernin 3)

Score weaker than -0.2, or not scored (647):
PDZD2, PCDH10, CTDNEP1, ZNF236, SUPT3H, STX17, AHDC1, CCDC89, DCLK1, CHD7, NEDD4L, CNOT8, PARP8, CLIP4, SEZ6, PCNX, SEC23IP, AFF3, GPC6, TTBK2, MIPOL1, CERS3, EGR2, RASA1, SLC16A1,
CEP350, VWC2, C1orf95, PHACTR2, FOSB, ZEB2, EFNB2, DR1, TRAK2, SLIT3, SP4, TAF4B, RAB5B, EPS15, ATP2B2, RNF14, XK, UBA6, TRAPPC13, PLXNA2, SOCS4, KRR1, DDX53, KERA, ZFP91,
PPP1R3F, DLG3, ZC3H8, SLC6A14, FGF9, ZCCHC14, SLC25A33, HSPA4, L1CAM, BZRAP1, MAP2K6, FBXL3, PRIMA1, RRP15, DUSP6, KLF8, ZNF704, HAPSTR1, DMXL1, SPPL2A, SPRY2, ANKRD13C, RNF11, PITPNC1, DCP2,
ARID2, SLC35A3, NOG, GAS7, PCDHA7, ABCB11, PDE4A, PKNOX1, NEUROG2, BARHL2, TBX4, PCGF3, CTTNBP2NL, NOVA1, VCAM1, ZNF644, ABCE1, CCL22, SEMA5A, RFX3, NPTX2, SPTLC1, TRPM7, FOXP1, ATE1,
NFIB, CRAMP1, LARP1, RBM27, TMEM38B, ZNF281, FABP2, CFAP44, LRCH1, ANAPC16, CCNL1, DNMT3A, TCF4, ARCN1, SGK3, SPPL3, MED13, PPP6R1, FGFR2, FAM13C, NR4A2, DCUN1D1, QTMAN, FGF12, BTBD9,
ATF2, LRP6, SMARCAD1, PCDHA11, PPARGC1A, MAP2, USP38, CYBRD1, DNAJC14, DZIP1L, FANCM, ZBTB43, PPM1D, PCDHAC2, RGS7BP, MYT1L, PWWP3B, TET2, MEX3A, PPIG, ZMAT3, CALCOCO1, RORB, ADNP, ST8SIA2,
OCRL, SPICE1, TNRC18, TRPM3, CDYL2, DUSP19, LIG3, PCDHA5, LMLN, MINDY2, HDAC9, MIER1, TOP1, NTN1, ACTN4, KIRREL1, ZNF771, RER1, HOXA11, PI15, SCN1A, CEBPA, PCDHA13, WRN, NMT1,
CYP26B1, PPARGC1B, DBR1, MBNL1, STK38L, HSPA9, SWT1, ZBTB10, ZNF423, PABPC1, MBD5, HCFC1, DESI1, MAPRE2, NUAK1, PPTC7, RASSF8, ARL5A, MINAR1, BEND4, SP3, UBE2E3, SYNE1, ZDHHC20, FRMPD4,
NEO1, STYX, PDP2, COPS2, ZBTB46, RFTN2, CD40LG, MTCL3, BMP3, CREB3L2, ARHGAP23, DACH1, PAPLN, EIF4G2, CHRM2, ADORA2B, GRAMD1B, CALD1, PSD2, CELF2, PPM1H, SLC6A5, SAP30, HIPK2, RELCH,
CAMSAP2, ASCL1, FOXG1, FBXO42, FOXO1, SLC30A5, PLXNC1, ZCCHC24, ZER1, PCDHA12, RAB1A, PSME3, PLPP3, PHF21A, PTGES3L, GTPBP10, SCOC, MAP3K2, AFF1, PCDHA9, WNT2B, ZNF189, SLC25A16, HSPE1-MOB4, SGIP1,
GPR161, NXPE3, NRG2, FUT9, KAT6A, LHX5, UBE2H, PAX6, GRAMD4, ATXN1, SLC35B3, ADGRL2, KLF3, RIMOC1, YOD1, FAM216A, CREB1, ZDHHC23, HOXD11, PCDHA6, ZNHIT6, ZFAND4, KDM7A, FAM169A, ZNF81,
HSD11B1, PDE4D, KCNJ6, MGAT4A, DNAJC6, SOX4, ACSL6, PLD5, USP30, RYBP, NIPBL, USP47, PCDHA1, ACTN1, CAND1, ANTXR2, PMEPA1, ARHGEF40, VHL, UBXN4, MECP2, TBC1D9, EPHA4, AHSA2, AKT1,
NUP85, SETD2, NCKAP1, DYRK1A, TXLNB, LOC706619, KIAA1199, SETD7, SRCIN1, HECTD1, IL1A, LPP, NHLRC2, ATAD1, LCA5, KIAA0408, KLF7, RAB22A, ANK3, MSH3, FAM222B, RMND5A, ZSWIM6, AKT3, SNTB2,
NRK, STRN, CPEB4, JAM2, TLR4, GPT2, PAQR3, CYTH1, C10orf12, RNF38, IL1RAPL1, HSPH1, GLG1, PRKG1, PCF11, SHANK3, DMD, MYO10, POMP, RAB10, VCPIP1, EDEM3, UBE2J1, FZD5, PTPRG,
MAPK6, IQSEC2, PLCE1, TNKS2, LPAR3, GBX2, SLC6A17, CSMD2, LDLRAD4, GOLGA1, SKI, ABAT, HEG1, FAF2, AK4, BCL11B, MFAP3L, ERC1, TMEM161B, LSAMP, AC006946.15, PSMF1, RAI1, RNF214, UBE2B,
CSMD1, NR3C1, CDK19, GATA3, RIPOR2, MYORG, CRNKL1, METTL21A, TRERF1, MED12L, MYZAP, TAF5L, FAM131B, NAPEPLD, AFF4, SLC7A14, TAFA2, IQCK, FNIP1, RAB2A, EIF4G1, RTKN2, APC, ANKRD12, SERTAD4,
ADAM10, PKIA, VAMP2, NR2F2, STXBP5, TOR1AIP1, WNT3, KIAA1432, UGCG, TAOK1, ELAVL4, PAPPA, POC1B-GALNT4, PPP2R2C, RNF44, ZNF207, CILK1, SLC30A10, ZDHHC5, INHBB, PDE3A, ARHGAP20, CRK, SCN7A, RNF222,
SNX17, METRNL, IGSF10, GPR50, GOPC, SEMA3D, BIRC3, ATP1A1, OSBP, HLF, C8orf44-SGK3, CAMK4, ETV5, ONECUT2, ABR, CYTH3, ARL2BP, WDR37, MICALCL, ATAD2, LARP4, MEX3B, KLHL29, KCNN3, SLC30A1,
NCOA2, ST6GALNAC3, MLX, RAB38, SKIC3, KANSL1L, CSRNP3, ADAMTS5, PDE10A, RNF115, VPRBP, QKI, LIN9, PMPCB, EIF3A, ONECUT3, BMPER, CNST, SCN2B, SRPK2, HERC2, SHISA6, PDPK1, RAD21, ZDHHC3,
SSX2IP, HOXA1, RFESD, ETV6, ANLN, PRKCE, SATB1, SH3BP5, TMEM123, CCNE2, SF1, ATP8B2, LHFPL2, ESRRG, MYLK, PUM2, BSDC1, HGF, TEAD3, NFIA, RFX4, ZNF462, TMC7, ADRB1, MCFD2,
TTLL7, SERTAD2, RSRC2, CD47, BACE1, PCDHA2, BHLHE40, PCDHA8, NFIX, ZBTB20, GABPB2, PHRF1, PAPPA2, PELI1, EIF2AK4, TNRC6A, USP15, PCDHAC1, CLDN14, SLC24A2, BTBD7, ATMIN, IRF2BP2, NUP35, DENND4A,
POGZ, DGAT2, MAPK1IP1L, MSI2, PGR, NRDE2, BICC1, SNTB1, PCDHA4, PURG, PLEKHM3, SCN5A, UHMK1, TFAP4, WWC2, STK4, GPR75, FGF5, CSNK1G1, RBFOX2, NCOA1, GABPA, RANBP9, RSF1, GTPBP1,
RALGDS, RPS6KA3, MON2, TET3, ZNF710, RC3H1, HR, N4BP2, NR4A3, MEIS1, HECTD4, CAPZA2, TFDP1, FRS2, GMEB1, GNPTG, BRINP3, AGFG2, SLC2A2, ZC3H6, TPRG1, H3F3B, HUNK, WNT16, ABCA8,
ATXN7, MBNL2, ZZZ3, SETD1B, LARP4B, NRN1, XIAP, CTDSPL2, NCBP1, CNOT2, EDAR, TGFA, ST8SIA4, MYO9A, PRIM1, SYP, VEGFC, PIK3CA, TENM1, PCDHA3, ZDHHC9, SLC10A7, BCAT1, SRGAP1, PTEN,
FZD8, AKAP6, ARIH2, PITX1, AMN, PIKFYVE, CDC42BPG, NUMBL, PCDHA10, TRPV3, PRKCA, ZC3H7B, CHST2, SETBP1, C14H11orf58, NEUROD1, MKX, UBE2I, DNAJC22, STX7, CORO1C, SHOC2, PRPF40A, MOB4, L3HYPDH,
ETV3, RASA2, CYFIP1, IKZF2, SNTG1, CNOT6, TAT, DSEL, ELAC2, EIF4E, SPOPL, TACC1, CA12, UST, ZBTB34, PNPT1, EPB41L1, ASB4, DOK6, COG3, TCF21, EPHA8
